Organism: Daucus carota
Source: MapMan bin assignment (PLAZA 5.0)

Genes assigned to this bin (2):
- DCAR_006806
- DCAR_031877

MapMan bin: Protein biosynthesis > organelle machinery > translation elongation > elongation factor (EF-G)
Identifier: 17.7.4.3
Parent bin: Protein biosynthesis > organelle machinery > translation elongation
